Organism: Lanius ludovicianus. Proteins placed by automatic annotation (unreviewed entries).

Other members. Genes: Cyp7a1 (LANLUD_R01649, A0A7K5RND3)

Pathway: bile acid biosynthesis (lipid metabolism) in Lanius ludovicianus.
